Molybdopterin biosynthesis in Cupriavidus cauae

Class: Cofactor biosynthesis. Proteins placed by automatic annotation (unreviewed entries).

Member: molybdopterin synthase (EC 2.8.1.12). Genes: moaE (F1599_22625, A0A5M8A756)
  2 [molybdopterin-synthase sulfur-carrier protein]-C-terminal-Gly-aminoethanethioate + cyclic pyranopterin phosphate + H2O = molybdopterin + 2 [molybdopterin-synthase sulfur-carrier protein]-C-terminal Gly-Gly + 2 H(+) [RHEA:26333]
Member: molybdopterin adenylyltransferase (EC 2.7.7.75). Genes: F1599_25425 (A0A5M8A0D0)
  molybdopterin + ATP + H(+) = adenylyl-molybdopterin + diphosphate [RHEA:31331]
Member: molybdopterin molybdotransferase (EC 2.10.1.1). Genes: F1599_22615 (A0A5M8A784), F1599_14960 (A0A5M8AKT9)
  adenylyl-molybdopterin + molybdate = Mo-molybdopterin + AMP + H(+) [RHEA:35047]
Member: GTP 3',8-cyclase (EC 4.1.99.22). Genes: moaA (F1599_14970, A0A5M8AHD7)
  GTP + AH2 + S-adenosyl-L-methionine = (8S)-3',8-cyclo-7,8-dihydroguanosine 5'-triphosphate + 5'-deoxyadenosine + L-methionine + A + H(+) [RHEA:49576]
Member: cyclic pyranopterin monophosphate synthase (EC 4.6.1.17). Genes: moaC (F1599_12455, A0A5M8AIK0)
  (8S)-3',8-cyclo-7,8-dihydroguanosine 5'-triphosphate = cyclic pyranopterin phosphate + diphosphate [RHEA:49580]
Other members. Genes: moaD (F1599_22620, A0A5M8A6T1)
